Phenylalanine, tyrosine and tryptophan biosynthesis - Rivularia sp. PCC 7116
KEGG pathway riv00400
Organism: Rivularia sp. PCC 7116 (Prokaryotes > Bacteria > Cyanobacteriota > Rivularia)
Genes are placed on KEGG's reference pathway by orthology. The organism may not use every step.
Class: Metabolism > Amino acid metabolism

## Tryptophan biosynthesis, chorismate => tryptophan (module M00023, complete in this genome)
Step 1: Chorismate => Anthranilate. Chorismate + Ammonia <=> Anthranilate + Pyruvate + H2O (R00985, EC 4.1.3.27). Catalysed by anthranilate synthase component II: Riv7116_4147; anthranilate synthase: Riv7116_1666, Riv7116_1885, Riv7116_4507. Alternatively: Chorismate + L-Glutamine <=> Anthranilate + Pyruvate + L-Glutamate (R00986, EC 4.1.3.27). Catalysed by anthranilate synthase component II: Riv7116_4147; anthranilate synthase: Riv7116_1666, Riv7116_1885, Riv7116_4507.
Step 2: Anthranilate <=> N-(5-Phospho-D-ribosyl)anthranilate. N-(5-Phospho-D-ribosyl)anthranilate + Diphosphate <=> Anthranilate + 5-Phospho-alpha-D-ribose 1-diphosphate (R01073, EC 2.4.2.18). Catalysed by anthranilate phosphoribosyltransferase: Riv7116_1879, Riv7116_4503.
Step 3: N-(5-Phospho-D-ribosyl)anthranilate <=> 1-(2-Carboxyphenylamino)-1-deoxy-D-ribulose 5-phosphate (R03509, EC 5.3.1.24). Catalysed by phosphoribosylanthranilate isomerase: Riv7116_0584, Riv7116_3795.
Step 4: 1-(2-Carboxyphenylamino)-1-deoxy-D-ribulose 5-phosphate <=> Indoleglycerol phosphate. 1-(2-Carboxyphenylamino)-1-deoxy-D-ribulose 5-phosphate <=> Indoleglycerol phosphate + CO2 + H2O (R03508, EC 4.1.1.48). Catalysed by indole-3-glycerol phosphate synthase: Riv7116_1667, Riv7116_1883, Riv7116_4372.
Step 5: Indoleglycerol phosphate <=> L-Tryptophan. L-Serine + Indoleglycerol phosphate <=> L-Tryptophan + D-Glyceraldehyde 3-phosphate + H2O (R02722, EC 4.2.1.20). Catalysed by tryptophan synthase alpha chain: Riv7116_1668, Riv7116_1882, Riv7116_4506; tryptophan synthase beta chain: Riv7116_1669, Riv7116_1880, Riv7116_4505.

## Shikimate pathway, phosphoenolpyruvate + erythrose-4P => chorismate (module M00022, partly present)
Step 1: Phosphoenolpyruvate + D-Erythrose 4-phosphate => 2-Dehydro-3-deoxy-D-arabino-heptonate 7-phosphate. Phosphoenolpyruvate + D-Erythrose 4-phosphate + H2O <=> 2-Dehydro-3-deoxy-D-arabino-heptonate 7-phosphate + Orthophosphate (R01826, EC 2.5.1.54). Catalysed by 3-deoxy-7-phosphoheptulonate synthase: Riv7116_5564; 3-deoxy-7-phosphoheptulonate synthase: Riv7116_2771, Riv7116_4509.
Step 2: 2-Dehydro-3-deoxy-D-arabino-heptonate 7-phosphate => 3-Dehydroquinate. 2-Dehydro-3-deoxy-D-arabino-heptonate 7-phosphate <=> 3-Dehydroquinate + Orthophosphate (R03083, EC 4.2.3.4). Catalysed by 3-dehydroquinate synthase: Riv7116_1888, Riv7116_2156.
Step 3: 3-Dehydroquinate <=> 3-Dehydroshikimate. 3-Dehydroquinate <=> 3-Dehydroshikimate + H2O (R03084, EC 4.2.1.10). Catalysed by 3-dehydroquinate dehydratase II: Riv7116_6864.
Step 4: 3-Dehydroshikimate <=> Shikimate. Reaction R02413. No gene is listed for this step.
Step 5: Shikimate => Shikimate 3-phosphate. ATP + Shikimate <=> ADP + Shikimate 3-phosphate (R02412, EC 2.7.1.71). Catalysed by shikimate kinase: Riv7116_0938.
Step 6: Shikimate 3-phosphate <=> 5-O-(1-Carboxyvinyl)-3-phosphoshikimate. Phosphoenolpyruvate + Shikimate 3-phosphate <=> Orthophosphate + 5-O-(1-Carboxyvinyl)-3-phosphoshikimate (R03460, EC 2.5.1.19). Catalysed by 3-phosphoshikimate 1-carboxyvinyltransferase: Riv7116_5318.
Step 7: 5-O-(1-Carboxyvinyl)-3-phosphoshikimate => Chorismate. 5-O-(1-Carboxyvinyl)-3-phosphoshikimate <=> Chorismate + Orthophosphate (R01714, EC 4.2.3.5). Catalysed by chorismate synthase: Riv7116_1254.

## Phenylalanine biosynthesis, chorismate => phenylpyruvate => phenylalanine (module M00024, partly present)
Step 1: Chorismate <=> Prephenate (R01715, EC 5.4.99.5). Catalysed by chorismate mutase: Riv7116_4588; chorismate mutase: Riv7116_5928; chorismate mutase / prephenate dehydrogenase: Riv7116_1890, Riv7116_3082.
Step 2: Prephenate => Phenylpyruvate. Prephenate <=> Phenylpyruvate + H2O + CO2 (R01373, EC 4.2.1.51). Catalysed by prephenate dehydratase: Riv7116_1058.
Step 3: Phenylpyruvate <=> L-Phenylalanine. L-Phenylalanine + 2-Oxoglutarate <=> Phenylpyruvate + L-Glutamate (R00694, EC 2.6.1.1, 2.6.1.9). Catalysed by aspartate aminotransferase: Riv7116_4393; histidinol-phosphate aminotransferase: Riv7116_0571, Riv7116_0709.

## Tyrosine biosynthesis, chorismate => HPP => tyrosine (module M00025, partly present)
Step 1: Chorismate <=> Prephenate. Reaction R01715 (Riv7116_4588, Riv7116_5928, Riv7116_1890, Riv7116_3082), as in step 1 of module M00024.
Step 2: Prephenate <=> 3-(4-Hydroxyphenyl)pyruvate. Prephenate + NAD+ <=> 3-(4-Hydroxyphenyl)pyruvate + CO2 + NADH + H+ (R01728, EC 1.3.1.12). Catalysed by chorismate mutase / prephenate dehydrogenase: Riv7116_1890, Riv7116_3082.
Step 3: 3-(4-Hydroxyphenyl)pyruvate <=> L-Tyrosine. L-Tyrosine + 2-Oxoglutarate <=> 3-(4-Hydroxyphenyl)pyruvate + L-Glutamate (R00734, EC 2.6.1.1, 2.6.1.9). Catalysed by aspartate aminotransferase: Riv7116_4393; histidinol-phosphate aminotransferase: Riv7116_0571, Riv7116_0709.

## Further reactions
- L-Arogenate => L-Tyrosine. L-Arogenate + NADP+ <=> L-Tyrosine + CO2 + NADPH + H+ (R00733, EC 1.3.1.78). Catalysed by arogenate dehydrogenase (NADP+): Riv7116_2767.
- L-Arogenate => L-Phenylalanine. L-Arogenate <=> L-Phenylalanine + H2O + CO2 (R00691, EC 4.2.1.51). Catalysed by prephenate dehydratase: Riv7116_1058.
- Indoleglycerol phosphate <=> Indole. Indoleglycerol phosphate <=> Indole + D-Glyceraldehyde 3-phosphate (R02340, EC 4.2.1.20). Catalysed by tryptophan synthase alpha chain: Riv7116_1668, Riv7116_1882, Riv7116_4506; tryptophan synthase beta chain: Riv7116_1669, Riv7116_1880, Riv7116_4505.
- Indole => L-Tryptophan. L-Serine + Indole <=> L-Tryptophan + H2O (R00674, EC 4.2.1.20). Catalysed by tryptophan synthase alpha chain: Riv7116_1668, Riv7116_1882, Riv7116_4506; tryptophan synthase beta chain: Riv7116_1669, Riv7116_1880, Riv7116_4505.

## Modules complete in this genome
- Tryptophan biosynthesis, chorismate => tryptophan (M00023)
